Thiamine diphosphate biosynthesis in Lactococcus termiticola

Class: Cofactor biosynthesis. Proteins placed by automatic annotation (unreviewed entries).

Member: tRNA uracil 4-sulfurtransferase (EC 2.8.1.4). Genes: thiI (NtB2_00219, A0A2R5HFM9)
  [ThiI sulfur-carrier protein]-S-sulfanyl-L-cysteine + a uridine in tRNA + 2 reduced [2Fe-2S]-[ferredoxin] + ATP + H(+) = [ThiI sulfur-carrier protein]-L-cysteine + a 4-thiouridine in tRNA + 2 oxidized [2Fe-2S]-[ferredoxin] + AMP + diphosphate [RHEA:24176]
  [ThiS sulfur-carrier protein]-C-terminal Gly-Gly-AMP + S-sulfanyl-L-cysteinyl-[cysteine desulfurase] + AH2 = [ThiS sulfur-carrier protein]-C-terminal-Gly-aminoethanethioate + L-cysteinyl-[cysteine desulfurase] + A + AMP + 2 H(+) [RHEA:43340]
